A KEGG organism pathway
Organism: Mycolicibacterium moriokaense (Prokaryotes > Bacteria > Actinomycetota > Mycolicibacterium)
Derived from the reference map by orthology, which does not show that the pathway is active here.

Reaction sequence 1
(1) L-Glutamate => 4-Aminobutanoate. L-Glutamate <=> 4-Aminobutanoate + CO2 (R00261, EC 4.1.1.15). Catalysed by glutamate decarboxylase: MMOR_53070.
(2) 4-Aminobutanoate <=> Succinate semialdehyde. 4-Aminobutanoate + 2-Oxoglutarate <=> Succinate semialdehyde + L-Glutamate (R01648, EC 2.6.1.19). Catalysed by 4-aminobutyrate aminotransferase / (S)-3-amino-2-methylpropionate transaminase / 5-aminovalerate transaminase: gabT (MMOR_39140).
(3) Succinate semialdehyde => Succinate. Succinate semialdehyde + NAD+ + H2O <=> Succinate + NADH + H+ (R00713, EC 1.2.1.16). Catalysed by succinate-semialdehyde dehydrogenase / glutarate-semialdehyde dehydrogenase: MMOR_16130, MMOR_19390. Alternatively: Succinate semialdehyde + NADP+ + H2O <=> Succinate + NADPH + H+ (R00714, EC 1.2.1.16, 1.2.1.79). Catalysed by succinate-semialdehyde dehydrogenase / glutarate-semialdehyde dehydrogenase: MMOR_16130, MMOR_19390.

Further reactions
L-Glutamate <=> Ammonia + 2-Oxoglutarate. L-Glutamate + NAD+ + H2O <=> 2-Oxoglutarate + Ammonia + NADH + H+ (R00243, EC 1.4.1.2). Catalysed by glutamate dehydrogenase: gdh (MMOR_25410).
L-Glutamate <=> Ammonia + 2-Oxoglutarate. L-Glutamate + NADP+ + H2O <=> 2-Oxoglutarate + Ammonia + NADPH + H+ (R00248, EC 1.4.1.13). Catalysed by glutamate synthase (NADPH) large chain: MMOR_07150, MMOR_30830; glutamate synthase (NADPH) small chain: gltD (MMOR_07160), MMOR_30840.
L-Glutamine + 2-Oxoglutarate => L-Glutamate. 2 L-Glutamate + NADP+ <=> L-Glutamine + 2-Oxoglutarate + NADPH + H+ (R00114, EC 1.4.1.13). Catalysed by glutamate synthase (NADPH) large chain: MMOR_07150, MMOR_30830; glutamate synthase (NADPH) small chain: gltD, MMOR_30840.
L-Glutamate => L-Glutamine. ATP + L-Glutamate + Ammonia <=> ADP + Orthophosphate + L-Glutamine (R00253, EC 6.3.1.2). Catalysed by glutamine synthetase: glnT (MMOR_09130), glnN (MMOR_25700), MMOR_27340, glnA_1 (MMOR_29950), glnA_2 (MMOR_30000), glnA_3 (MMOR_33660), MMOR_41390.
L-Glutamine => Ammonia + L-Glutamate. L-Glutamine + H2O <=> L-Glutamate + Ammonia (R00256, EC 3.5.1.2, 6.3.5.5). Catalysed by carbamoyl-phosphate synthase large subunit: carB (MMOR_38160); carbamoyl-phosphate synthase small subunit: carA (MMOR_38170); phosphoribosylformylglycinamidine synthase subunit PurQ / glutaminase: purQ (MMOR_13500).
L-Glutamine => Carbamoyl phosphate. 2 ATP + L-Glutamine + HCO3- + H2O <=> 2 ADP + Orthophosphate + L-Glutamate + Carbamoyl phosphate (R00575, EC 6.3.5.5). Catalysed by carbamoyl-phosphate synthase large subunit: carB; carbamoyl-phosphate synthase small subunit: carA.
L-Glutamine => D-Glucosamine 6-phosphate. L-Glutamine + D-Fructose 6-phosphate <=> L-Glutamate + D-Glucosamine 6-phosphate (R00768, EC 2.6.1.16). Catalysed by glutamine---fructose-6-phosphate transaminase (isomerizing): glmS (MMOR_53090).
L-Glutamine => 5-Phosphoribosylamine. 5-Phosphoribosylamine + Diphosphate + L-Glutamate <=> L-Glutamine + 5-Phospho-alpha-D-ribose 1-diphosphate + H2O (R01072, EC 2.4.2.14). Catalysed by amidophosphoribosyltransferase: purF (MMOR_13640).
(S)-1-Pyrroline-5-carboxylate <=> L-Glutamate. (S)-1-Pyrroline-5-carboxylate + NAD+ + 2 H2O <=> L-Glutamate + NADH + H+ (R00707, EC 1.2.1.88). Catalysed by 1-pyrroline-5-carboxylate dehydrogenase: pruA (MMOR_20650).
(S)-1-Pyrroline-5-carboxylate <=> L-Glutamate. (S)-1-Pyrroline-5-carboxylate + NADP+ + 2 H2O <=> L-Glutamate + NADPH + H+ (R00708, EC 1.2.1.88). Catalysed by 1-pyrroline-5-carboxylate dehydrogenase: pruA.
L-Alanine <=> Pyruvate. L-Alanine + 2-Oxoglutarate <=> Pyruvate + L-Glutamate (R00258, EC 2.6.1.2). Catalysed by alanine-synthesizing transaminase: MMOR_60740.
Pyruvate => L-Alanine. L-Alanine + NAD+ + H2O <=> Pyruvate + Ammonia + NADH + H+ (R00396, EC 1.4.1.1). Catalysed by alanine dehydrogenase: ald (MMOR_40870).
L-Aspartate => Oxaloacetate. L-Aspartate + H2O + Oxygen <=> Oxaloacetate + Ammonia + Hydrogen peroxide (R00357, EC 1.4.3.16). Catalysed by L-aspartate oxidase: nadB (MMOR_36750).
L-Asparagine => L-Aspartate. L-Asparagine + H2O <=> L-Aspartate + Ammonia (R00485, EC 3.5.1.1). Catalysed by L-asparaginase: MMOR_21280, ansA (MMOR_37040).
L-Aspartate <=> L-Asparagine. ATP + L-Aspartate + L-Glutamine + H2O <=> AMP + Diphosphate + L-Asparagine + L-Glutamate (R00578, EC 6.3.5.4). Catalysed by asparagine synthase (glutamine-hydrolysing): asnB_3 (MMOR_55470), asnB_1 (MMOR_30220), asnB_2 (MMOR_41410).
L-Aspartate => N6-(1,2-Dicarboxyethyl)-AMP. GTP + IMP + L-Aspartate <=> GDP + Orthophosphate + N6-(1,2-Dicarboxyethyl)-AMP (R01135, EC 6.3.4.4). Catalysed by adenylosuccinate synthase: purA (MMOR_60260).
N6-(1,2-Dicarboxyethyl)-AMP => Fumarate. N6-(1,2-Dicarboxyethyl)-AMP <=> Fumarate + AMP (R01083, EC 4.3.2.2). Catalysed by adenylosuccinate lyase: purB (MMOR_13350).
L-Aspartate => N-Carbamoyl-L-aspartate. Carbamoyl phosphate + L-Aspartate <=> Orthophosphate + N-Carbamoyl-L-aspartate (R01397, EC 2.1.3.2). Catalysed by aspartate carbamoyltransferase catalytic subunit: pyrB (MMOR_38200).
L-Aspartate => N-(L-Arginino)succinate. ATP + L-Citrulline + L-Aspartate <=> AMP + Diphosphate + N-(L-Arginino)succinate (R01954, EC 6.3.4.5). Catalysed by argininosuccinate synthase: argG (MMOR_31650).
N-(L-Arginino)succinate => Fumarate. N-(L-Arginino)succinate <=> Fumarate + L-Arginine (R01086, EC 4.3.2.1). Catalysed by argininosuccinate lyase: argH (MMOR_31660).

Name of this pathway: Alanine, aspartate and glutamate metabolism - Mycolicibacterium moriokaense
KEGG pathway mmor00250
Class: Metabolism > Amino acid metabolism

Modules complete in this genome
GABA (gamma-Aminobutyrate) shunt (M00027)
